Molybdopterin biosynthesis in Melampsora larici-populina 98AG31

Class: Cofactor biosynthesis. Proteins placed by automatic annotation (unreviewed entries).

Member: molybdopterin molybdotransferase (EC 2.10.1.1); molybdopterin adenylyltransferase (EC 2.7.7.75). Genes: MELLADRAFT_87317 (F4RMT8)
  adenylyl-molybdopterin + molybdate = Mo-molybdopterin + AMP + H(+) [RHEA:35047]
  molybdopterin + ATP + H(+) = adenylyl-molybdopterin + diphosphate [RHEA:31331]
Member: GTP 3',8-cyclase (EC 4.1.99.22). Genes: MELLADRAFT_114913 (F4R4B6)
  GTP + AH2 + S-adenosyl-L-methionine = (8S)-3',8-cyclo-7,8-dihydroguanosine 5'-triphosphate + 5'-deoxyadenosine + L-methionine + A + H(+) [RHEA:49576]
